Medtr7g080460 targets (part 6 of 7)
Medicago truncatula, PlantRegMap

Method: promoter scan with the factor's binding motif, no further support

Genes with the motif in their promoter, continued:
Medtr7g082940, Medtr7g082950, Medtr7g082960, Medtr7g082970, Medtr7g082980, Medtr7g083030, Medtr7g083060, Medtr7g083080, Medtr7g083130, Medtr7g083220, Medtr7g083230, Medtr7g083235, Medtr7g083270, Medtr7g083330, Medtr7g083370, Medtr7g083480, Medtr7g083585, Medtr7g083700, Medtr7g083800, Medtr7g083810, Medtr7g083890, Medtr7g083900, Medtr7g083950, Medtr7g084030, Medtr7g084040,
Medtr7g084080, Medtr7g084090, Medtr7g084240, Medtr7g084250, Medtr7g084310, Medtr7g084380, Medtr7g084400, Medtr7g084590, Medtr7g084600, Medtr7g084710, Medtr7g084720, Medtr7g084730, Medtr7g084805, Medtr7g084810, Medtr7g084820, Medtr7g084890, Medtr7g084950, Medtr7g085090, Medtr7g085140, Medtr7g085150, Medtr7g085180, Medtr7g085220, Medtr7g085310, Medtr7g085330, Medtr7g085390,
Medtr7g085410, Medtr7g085540, Medtr7g085600, Medtr7g085610, Medtr7g085650, Medtr7g085680, Medtr7g085870, Medtr7g085900, Medtr7g086110, Medtr7g086290, Medtr7g086380, Medtr7g086390, Medtr7g086540, Medtr7g086580, Medtr7g086610, Medtr7g086690, Medtr7g086790, Medtr7g086800, Medtr7g086830, Medtr7g086840, Medtr7g086850, Medtr7g086920, Medtr7g086960, Medtr7g087020, Medtr7g087030,
Medtr7g087040, Medtr7g087090, Medtr7g087100, Medtr7g087110, Medtr7g087130, Medtr7g087140, Medtr7g087190, Medtr7g087200, Medtr7g087250, Medtr7g087420, Medtr7g087460, Medtr7g087475, Medtr7g087530, Medtr7g087880, Medtr7g087900, Medtr7g088040, Medtr7g088090, Medtr7g088110, Medtr7g088140, Medtr7g088170, Medtr7g088200, Medtr7g088250, Medtr7g088310, Medtr7g088340, Medtr7g088360,
Medtr7g088370, Medtr7g088420, Medtr7g088440, Medtr7g088730, Medtr7g088760, Medtr7g088825, Medtr7g089010, Medtr7g089060, Medtr7g089240, Medtr7g089290, Medtr7g089305, Medtr7g089360, Medtr7g089465, Medtr7g089520, Medtr7g089530, Medtr7g089540, Medtr7g089550, Medtr7g089600, Medtr7g089610, Medtr7g089670, Medtr7g089710, Medtr7g089790, Medtr7g089910, Medtr7g089920, Medtr7g090020,
Medtr7g090035, Medtr7g090050, Medtr7g090170, Medtr7g090220, Medtr7g090230, Medtr7g090290, Medtr7g090310, Medtr7g090330, Medtr7g090370, Medtr7g090450, Medtr7g090570, Medtr7g090770, Medtr7g090775, Medtr7g090780, Medtr7g090800, Medtr7g090807, Medtr7g090820, Medtr7g090830, Medtr7g090840, Medtr7g090850, Medtr7g090880, Medtr7g090920, Medtr7g091020, Medtr7g091060, Medtr7g091290,
Medtr7g091340, Medtr7g091350, Medtr7g091390, Medtr7g091400, Medtr7g091470, Medtr7g091520, Medtr7g091610, Medtr7g091690, Medtr7g091770, Medtr7g091990, Medtr7g092020, Medtr7g092050, Medtr7g092070, Medtr7g092190, Medtr7g092260, Medtr7g092400, Medtr7g092420, Medtr7g092440, Medtr7g092460, Medtr7g092680, Medtr7g092800, Medtr7g092810, Medtr7g092910, Medtr7g092930, Medtr7g092950,
Medtr7g093010, Medtr7g093050, Medtr7g093060, Medtr7g093090, Medtr7g093130, Medtr7g093140, Medtr7g093170, Medtr7g093200, Medtr7g093213, Medtr7g093217, Medtr7g093220, Medtr7g093290, Medtr7g093390, Medtr7g093430, Medtr7g093490, Medtr7g093540, Medtr7g093580, Medtr7g093735, Medtr7g093770, Medtr7g093820, Medtr7g093860, Medtr7g093910, Medtr7g094070, Medtr7g094080, Medtr7g094100,
Medtr7g094110, Medtr7g094150, Medtr7g094180, Medtr7g094310, Medtr7g094340, Medtr7g094360, Medtr7g094450, Medtr7g094560, Medtr7g094720, Medtr7g094760, Medtr7g094770, Medtr7g094870, Medtr7g094910, Medtr7g094940, Medtr7g094990, Medtr7g095000, Medtr7g095080, Medtr7g095090, Medtr7g095150, Medtr7g095160, Medtr7g095190, Medtr7g095220, Medtr7g095280, Medtr7g095340, Medtr7g095350,
Medtr7g095660, Medtr7g095680, Medtr7g095750, Medtr7g095780, Medtr7g095790, Medtr7g095800, Medtr7g095890, Medtr7g096080, Medtr7g096100, Medtr7g096120, Medtr7g096160, Medtr7g096300, Medtr7g096350, Medtr7g096390, Medtr7g096450, Medtr7g096460, Medtr7g096510, Medtr7g096530, Medtr7g096570, Medtr7g096620, Medtr7g096660, Medtr7g096750, Medtr7g096780, Medtr7g096840, Medtr7g096950,
Medtr7g097010, Medtr7g097120, Medtr7g097190, Medtr7g097220, Medtr7g097230, Medtr7g098020, Medtr7g098130, Medtr7g098150, Medtr7g098160, Medtr7g098200, Medtr7g098300, Medtr7g098390, Medtr7g098410, Medtr7g098440, Medtr7g098450, Medtr7g098550, Medtr7g098650, Medtr7g098700, Medtr7g098730, Medtr7g098750, Medtr7g098780, Medtr7g098840, Medtr7g098870, Medtr7g098960, Medtr7g099030,
Medtr7g099040, Medtr7g099140, Medtr7g099160, Medtr7g099210, Medtr7g099220, Medtr7g099230, Medtr7g099290, Medtr7g099350, Medtr7g099540, Medtr7g099600, Medtr7g099680, Medtr7g099830, Medtr7g099860, Medtr7g099960, Medtr7g100040, Medtr7g100120, Medtr7g100190, Medtr7g100250, Medtr7g100280, Medtr7g100335, Medtr7g100360, Medtr7g100450, Medtr7g100460, Medtr7g100570, Medtr7g100590,
Medtr7g100700, Medtr7g100760, Medtr7g100780, Medtr7g100810, Medtr7g100820, Medtr7g100860, Medtr7g101050, Medtr7g101060, Medtr7g101120, Medtr7g101130, Medtr7g101150, Medtr7g101170, Medtr7g101180, Medtr7g101260, Medtr7g101280, Medtr7g101290, Medtr7g101750, Medtr7g101910, Medtr7g102120, Medtr7g102130, Medtr7g102160, Medtr7g102280, Medtr7g102300, Medtr7g102460, Medtr7g102590,
Medtr7g102610, Medtr7g102700, Medtr7g102730, Medtr7g102780, Medtr7g102860, Medtr7g102870, Medtr7g102880, Medtr7g102950, Medtr7g103020, Medtr7g103150, Medtr7g103230, Medtr7g103250, Medtr7g103260, Medtr7g103270, Medtr7g103520, Medtr7g103540, Medtr7g103590, Medtr7g103600, Medtr7g103870, Medtr7g103910, Medtr7g103920, Medtr7g104020, Medtr7g104110, Medtr7g104130, Medtr7g104170,
Medtr7g104190, Medtr7g104330, Medtr7g104360, Medtr7g104430, Medtr7g104555, Medtr7g104570, Medtr7g104600, Medtr7g104610, Medtr7g104745, Medtr7g104760, Medtr7g104905, Medtr7g105000, Medtr7g105010, Medtr7g105220, Medtr7g105250, Medtr7g105320, Medtr7g105370, Medtr7g105390, Medtr7g105400, Medtr7g105560, Medtr7g105810, Medtr7g105910, Medtr7g106100, Medtr7g106150, Medtr7g106330,
Medtr7g106340, Medtr7g106410, Medtr7g106510, Medtr7g106540, Medtr7g106600, Medtr7g106640, Medtr7g106660, Medtr7g106690, Medtr7g106750, Medtr7g106830, Medtr7g106870, Medtr7g106910, Medtr7g106990, Medtr7g107050, Medtr7g107060, Medtr7g107080, Medtr7g107090, Medtr7g107170, Medtr7g107180, Medtr7g107230, Medtr7g107270, Medtr7g107300, Medtr7g107310, Medtr7g107320, Medtr7g107370,
Medtr7g107380, Medtr7g107390, Medtr7g107440, Medtr7g107690, Medtr7g107710, Medtr7g108220, Medtr7g108250, Medtr7g108260, Medtr7g108340, Medtr7g108350, Medtr7g108400, Medtr7g108420, Medtr7g108480, Medtr7g108520, Medtr7g108530, Medtr7g108535, Medtr7g108540, Medtr7g108600, Medtr7g108615, Medtr7g108620, Medtr7g108630, Medtr7g108700, Medtr7g108725, Medtr7g108755, Medtr7g108775,
Medtr7g108805, Medtr7g108825, Medtr7g108845, Medtr7g108855, Medtr7g108870, Medtr7g108890, Medtr7g108905, Medtr7g108930, Medtr7g108940, Medtr7g109070, Medtr7g109145, Medtr7g109150, Medtr7g109200, Medtr7g109210, Medtr7g109370, Medtr7g109380, Medtr7g109560, Medtr7g109720, Medtr7g109800, Medtr7g109950, Medtr7g109985, Medtr7g110000, Medtr7g110010, Medtr7g110030, Medtr7g110100,
Medtr7g110160, Medtr7g110180, Medtr7g110300, Medtr7g110320, Medtr7g110360, Medtr7g110410, Medtr7g110460, Medtr7g110490, Medtr7g110510, Medtr7g110630, Medtr7g110640, Medtr7g110790, Medtr7g110810, Medtr7g110820, Medtr7g110880, Medtr7g110900, Medtr7g110990, Medtr7g111010, Medtr7g111040, Medtr7g111060, Medtr7g111080, Medtr7g111120, Medtr7g111170, Medtr7g111210, Medtr7g111230,
Medtr7g111280, Medtr7g111367, Medtr7g111390, Medtr7g111480, Medtr7g111740, Medtr7g111750, Medtr7g111760, Medtr7g111780, Medtr7g111800, Medtr7g111880, Medtr7g111890, Medtr7g111930, Medtr7g111990, Medtr7g112020, Medtr7g112070, Medtr7g112090, Medtr7g112110, Medtr7g112120, Medtr7g112150, Medtr7g112160, Medtr7g112320, Medtr7g112410, Medtr7g112500, Medtr7g112530, Medtr7g112600,
Medtr7g112620, Medtr7g112650, Medtr7g112700, Medtr7g112920, Medtr7g112930, Medtr7g113100, Medtr7g113170, Medtr7g113210, Medtr7g113280, Medtr7g113330, Medtr7g113400, Medtr7g113420, Medtr7g113490, Medtr7g113510, Medtr7g113610, Medtr7g113740, Medtr7g113750, Medtr7g113755, Medtr7g113790, Medtr7g113800, Medtr7g113830, Medtr7g113950, Medtr7g113960, Medtr7g114060, Medtr7g114090,
Medtr7g114150, Medtr7g114220, Medtr7g114250, Medtr7g114260, Medtr7g114300, Medtr7g114370, Medtr7g114410, Medtr7g114417, Medtr7g114450, Medtr7g114470, Medtr7g114550, Medtr7g114560, Medtr7g114580, Medtr7g114590, Medtr7g114630, Medtr7g114680, Medtr7g114750, Medtr7g114860, Medtr7g114890, Medtr7g114950, Medtr7g114990, Medtr7g115120, Medtr7g115130, Medtr7g115180, Medtr7g115190,
Medtr7g115310, Medtr7g115460, Medtr7g115540, Medtr7g115600, Medtr7g115670, Medtr7g115700, Medtr7g115710, Medtr7g116150, Medtr7g116200, Medtr7g116210, Medtr7g116230, Medtr7g116280, Medtr7g116310, Medtr7g116330, Medtr7g116360, Medtr7g116380, Medtr7g116420, Medtr7g116460, Medtr7g116540, Medtr7g116590, Medtr7g116610, Medtr7g116630, Medtr7g116680, Medtr7g116720, Medtr7g116840,
Medtr7g116880, Medtr7g116890, Medtr7g116920, Medtr7g116930, Medtr7g117020, Medtr7g117040, Medtr7g117050, Medtr7g117060, Medtr7g117095, Medtr7g117100, Medtr7g117150, Medtr7g117200, Medtr7g117355, Medtr7g117395, Medtr7g117410, Medtr7g117420, Medtr7g117425, Medtr7g117435, Medtr7g117470, Medtr7g117505, Medtr7g117545, Medtr7g117580, Medtr7g117595, Medtr7g117660, Medtr7g117665,
Medtr7g117685, Medtr7g117720, Medtr7g117750, Medtr7g117910, Medtr7g117950, Medtr7g118020, Medtr7g118060, Medtr7g118120, Medtr7g118130, Medtr7g118210, Medtr7g118330, Medtr7g118340, Medtr7g405730, Medtr7g405790, Medtr7g405800, Medtr7g405820, Medtr7g405840, Medtr7g406870, Medtr7g406910, Medtr7g407030, Medtr7g407060, Medtr7g407080, Medtr7g417710, Medtr7g417770, Medtr7g417780,
Medtr7g445240, Medtr7g445250, Medtr7g445270, Medtr7g445370, Medtr7g445520, Medtr7g445650, Medtr7g445700, Medtr7g450790, Medtr7g450860, Medtr7g451340, Medtr7g451360, Medtr7g451720, Medtr7g451730, Medtr7g451830, Medtr7g461350, Medtr7g461410, Medtr7g490340, Medtr7g490350, Medtr7g498290, Medtr7g498320, Medtr8g005040, Medtr8g005245, Medtr8g005255, Medtr8g005325, Medtr8g005360,
Medtr8g005430, Medtr8g005485, Medtr8g005530, Medtr8g005550, Medtr8g005720, Medtr8g005730, Medtr8g005750, Medtr8g005820, Medtr8g005865, Medtr8g005920, Medtr8g005960, Medtr8g005980, Medtr8g005990, Medtr8g006010, Medtr8g006040, Medtr8g006230, Medtr8g006270, Medtr8g006280, Medtr8g006290, Medtr8g006410, Medtr8g006420, Medtr8g006470, Medtr8g006515, Medtr8g006580, Medtr8g006605,
Medtr8g006685, Medtr8g006710, Medtr8g006745, Medtr8g006760, Medtr8g006780, Medtr8g006790, Medtr8g006860, Medtr8g006870, Medtr8g006900, Medtr8g006925, Medtr8g006935, Medtr8g006960, Medtr8g006990, Medtr8g007020, Medtr8g007065, Medtr8g007115, Medtr8g007125, Medtr8g007135, Medtr8g007150, Medtr8g007175, Medtr8g007220, Medtr8g007305, Medtr8g007330, Medtr8g007340, Medtr8g007345,
Medtr8g007365, Medtr8g007370, Medtr8g007375, Medtr8g007445, Medtr8g007520, Medtr8g007585, Medtr8g007590, Medtr8g007650, Medtr8g007660, Medtr8g008530, Medtr8g008730, Medtr8g008755, Medtr8g008820, Medtr8g008870, Medtr8g008880, Medtr8g009063, Medtr8g009190, Medtr8g009270, Medtr8g009290, Medtr8g009295, Medtr8g009300, Medtr8g009490, Medtr8g009530, Medtr8g009535, Medtr8g009570,
Medtr8g009660, Medtr8g009670, Medtr8g009700, Medtr8g009760, Medtr8g009770, Medtr8g009940, Medtr8g009970, Medtr8g010020, Medtr8g010050, Medtr8g010060, Medtr8g010070, Medtr8g010180, Medtr8g010260, Medtr8g010270, Medtr8g010330, Medtr8g010360, Medtr8g010370, Medtr8g010440, Medtr8g010590, Medtr8g010600, Medtr8g010620, Medtr8g010650, Medtr8g010670, Medtr8g010700, Medtr8g010750,
Medtr8g011110, Medtr8g011120, Medtr8g011130, Medtr8g011155, Medtr8g011200, Medtr8g011320, Medtr8g011370, Medtr8g011380, Medtr8g011440, Medtr8g011540, Medtr8g011550, Medtr8g011560, Medtr8g011575, Medtr8g011580, Medtr8g011720, Medtr8g011760, Medtr8g011850, Medtr8g011890, Medtr8g012155, Medtr8g012240, Medtr8g012300, Medtr8g012340, Medtr8g012360, Medtr8g012370, Medtr8g012380,
Medtr8g012420, Medtr8g012500, Medtr8g012550, Medtr8g012560, Medtr8g012580, Medtr8g012610, Medtr8g012665, Medtr8g012690, Medtr8g012780, Medtr8g012820, Medtr8g012835, Medtr8g012850, Medtr8g012935, Medtr8g012960, Medtr8g012965, Medtr8g012995, Medtr8g013000, Medtr8g013030, Medtr8g013050, Medtr8g013090, Medtr8g013095, Medtr8g013650, Medtr8g013670, Medtr8g013700, Medtr8g013810,
Medtr8g013860, Medtr8g013890, Medtr8g013920, Medtr8g013980, Medtr8g014020, Medtr8g014075, Medtr8g014160, Medtr8g014220, Medtr8g014240, Medtr8g014250, Medtr8g014290, Medtr8g014410, Medtr8g014460, Medtr8g014560, Medtr8g014590, Medtr8g014620, Medtr8g014690, Medtr8g014780, Medtr8g014910, Medtr8g014950, Medtr8g015010, Medtr8g015100, Medtr8g015150, Medtr8g015280, Medtr8g015430,
Medtr8g015480, Medtr8g015500, Medtr8g015510, Medtr8g015560, Medtr8g015570, Medtr8g015580, Medtr8g015720, Medtr8g015770, Medtr8g015860, Medtr8g015900, Medtr8g015930, Medtr8g015940, Medtr8g015960, Medtr8g016020, Medtr8g016070, Medtr8g016180, Medtr8g016220, Medtr8g016260, Medtr8g016270, Medtr8g016300, Medtr8g016310, Medtr8g016330, Medtr8g016630, Medtr8g016940, Medtr8g017030,
Medtr8g017040, Medtr8g017120, Medtr8g017270, Medtr8g017340, Medtr8g017350, Medtr8g017380, Medtr8g017390, Medtr8g017420, Medtr8g017540, Medtr8g017560, Medtr8g017580, Medtr8g017620, Medtr8g018100, Medtr8g018130, Medtr8g018250, Medtr8g018270, Medtr8g018280, Medtr8g018290, Medtr8g018410, Medtr8g018740, Medtr8g018743, Medtr8g018770, Medtr8g018790, Medtr8g018800, Medtr8g018810,
Medtr8g018910, Medtr8g018930, Medtr8g019050, Medtr8g019115, Medtr8g019300, Medtr8g019330, Medtr8g019400, Medtr8g019460, Medtr8g019480, Medtr8g019520, Medtr8g019640, Medtr8g019740, Medtr8g020210, Medtr8g020230, Medtr8g020480, Medtr8g020490, Medtr8g020500, Medtr8g020530, Medtr8g020540, Medtr8g020630, Medtr8g020640, Medtr8g020670, Medtr8g020700, Medtr8g020760, Medtr8g020780,
Medtr8g020790, Medtr8g020840, Medtr8g020990, Medtr8g021010, Medtr8g021020, Medtr8g021025, Medtr8g021090, Medtr8g021130, Medtr8g021180, Medtr8g021220, Medtr8g021225, Medtr8g021230, Medtr8g021280, Medtr8g021330, Medtr8g021980, Medtr8g022130, Medtr8g022210, Medtr8g022340, Medtr8g022380, Medtr8g022520, Medtr8g022720, Medtr8g022730, Medtr8g022740, Medtr8g022770, Medtr8g022820,
Medtr8g022850, Medtr8g022970, Medtr8g022980, Medtr8g022990, Medtr8g023040, Medtr8g023140, Medtr8g023240, Medtr8g023250, Medtr8g023255, Medtr8g023270, Medtr8g023310, Medtr8g023320, Medtr8g023440, Medtr8g023490, Medtr8g023500, Medtr8g023580, Medtr8g023640, Medtr8g023680, Medtr8g023700, Medtr8g023780, Medtr8g023830, Medtr8g023860, Medtr8g023900, Medtr8g023930, Medtr8g023990,
Medtr8g024050, Medtr8g024100, Medtr8g024140, Medtr8g024170, Medtr8g024270, Medtr8g024380, Medtr8g024470, Medtr8g024640, Medtr8g024650, Medtr8g026770, Medtr8g026830, Medtr8g026990, Medtr8g027100, Medtr8g027110, Medtr8g027150, Medtr8g027255, Medtr8g027295, Medtr8g027305, Medtr8g027380, Medtr8g027390, Medtr8g027440, Medtr8g027455, Medtr8g027515, Medtr8g027520, Medtr8g027530,
Medtr8g027540, Medtr8g027640, Medtr8g027685, Medtr8g027695, Medtr8g027740, Medtr8g027750, Medtr8g027755, Medtr8g027770, Medtr8g027785, Medtr8g027800, Medtr8g027805, Medtr8g027840, Medtr8g027855, Medtr8g027860, Medtr8g027870, Medtr8g027885, Medtr8g027905, Medtr8g027970, Medtr8g028005, Medtr8g028020, Medtr8g028025, Medtr8g028040, Medtr8g028080, Medtr8g028090, Medtr8g028110,
Medtr8g028140, Medtr8g028150, Medtr8g028180, Medtr8g028190, Medtr8g028230, Medtr8g028250, Medtr8g028285, Medtr8g028300, Medtr8g028325, Medtr8g028335, Medtr8g028360, Medtr8g028395, Medtr8g028410, Medtr8g028450, Medtr8g028460, Medtr8g028490, Medtr8g028500, Medtr8g028510, Medtr8g028520, Medtr8g028595, Medtr8g028630, Medtr8g028640, Medtr8g028680, Medtr8g028685, Medtr8g028695,
Medtr8g028710, Medtr8g028720, Medtr8g028745, Medtr8g028795, Medtr8g028815, Medtr8g028845, Medtr8g028870, Medtr8g028905, Medtr8g030490, Medtr8g030550, Medtr8g030600, Medtr8g030660, Medtr8g030680, Medtr8g030700, Medtr8g030730, Medtr8g030750, Medtr8g030830, Medtr8g030840, Medtr8g030850, Medtr8g030890, Medtr8g030940, Medtr8g031000, Medtr8g031010, Medtr8g031030, Medtr8g031170,
Medtr8g031370, Medtr8g031400, Medtr8g031430, Medtr8g031440, Medtr8g031480, Medtr8g031540, Medtr8g031550, Medtr8g031560, Medtr8g031610, Medtr8g031650, Medtr8g031800, Medtr8g031810, Medtr8g031870, Medtr8g032055, Medtr8g032140, Medtr8g032270, Medtr8g032390, Medtr8g032690, Medtr8g032810, Medtr8g032820, Medtr8g032880, Medtr8g032900, Medtr8g033040, Medtr8g033070, Medtr8g033080,
Medtr8g033180, Medtr8g033220, Medtr8g033250, Medtr8g033270, Medtr8g033290, Medtr8g033340, Medtr8g033390, Medtr8g035490, Medtr8g035560, Medtr8g035610, Medtr8g035630, Medtr8g035780, Medtr8g035880, Medtr8g035900, Medtr8g035940, Medtr8g035990, Medtr8g036040, Medtr8g036055, Medtr8g036195, Medtr8g036200, Medtr8g036220, Medtr8g036730, Medtr8g036940, Medtr8g037070, Medtr8g037075,
Medtr8g037130, Medtr8g037175, Medtr8g037200, Medtr8g037210, Medtr8g037235, Medtr8g037245, Medtr8g037285, Medtr8g037300, Medtr8g037340, Medtr8g037780, Medtr8g037923, Medtr8g037933, Medtr8g038090, Medtr8g038120, Medtr8g038170, Medtr8g038200, Medtr8g038210, Medtr8g038250, Medtr8g038350, Medtr8g038390, Medtr8g038440, Medtr8g038490, Medtr8g038520, Medtr8g038550, Medtr8g038570,
Medtr8g038650, Medtr8g038660, Medtr8g038730, Medtr8g038740, Medtr8g038880, Medtr8g039070, Medtr8g039100, Medtr8g039260, Medtr8g039270, Medtr8g039340, Medtr8g039410, Medtr8g039500, Medtr8g039560, Medtr8g039690, Medtr8g039720, Medtr8g039790, Medtr8g039795, Medtr8g039870, Medtr8g039910, Medtr8g039930, Medtr8g039960, Medtr8g039990, Medtr8g040010, Medtr8g040140, Medtr8g040150,
Medtr8g040170, Medtr8g040300, Medtr8g040420, Medtr8g040480, Medtr8g040590, Medtr8g040640, Medtr8g040680, Medtr8g040690, Medtr8g040710, Medtr8g040740, Medtr8g040780, Medtr8g040820, Medtr8g040940, Medtr8g041440, Medtr8g041490, Medtr8g041570, Medtr8g041610, Medtr8g041660, Medtr8g041690, Medtr8g041740, Medtr8g041940, Medtr8g041950, Medtr8g042040, Medtr8g042100, Medtr8g042200,
Medtr8g042380, Medtr8g042410, Medtr8g042440, Medtr8g042650, Medtr8g042660, Medtr8g042710, Medtr8g042770, Medtr8g042780, Medtr8g042930, Medtr8g042960, Medtr8g043400, Medtr8g043430, Medtr8g043470, Medtr8g043650, Medtr8g043660, Medtr8g043760, Medtr8g043960, Medtr8g044140, Medtr8g044150, Medtr8g044220, Medtr8g044290, Medtr8g044920, Medtr8g045110, Medtr8g045130, Medtr8g045150,
Medtr8g045210, Medtr8g045280, Medtr8g045300, Medtr8g045400, Medtr8g045410, Medtr8g045440, Medtr8g045463, Medtr8g045467, Medtr8g045490, Medtr8g045520, Medtr8g045555, Medtr8g045640, Medtr8g045695, Medtr8g045735, Medtr8g045945, Medtr8g046010, Medtr8g046150, Medtr8g046180, Medtr8g046220, Medtr8g046290, Medtr8g046460, Medtr8g046550, Medtr8g046730, Medtr8g051670, Medtr8g051835,
Medtr8g051840, Medtr8g051870, Medtr8g051925, Medtr8g052060, Medtr8g052120, Medtr8g052530, Medtr8g052550, Medtr8g054220, Medtr8g054260, Medtr8g054400, Medtr8g054410, Medtr8g054460, Medtr8g055860, Medtr8g055900, Medtr8g055930, Medtr8g055940, Medtr8g056060, Medtr8g056070, Medtr8g056760, Medtr8g056820, Medtr8g056900, Medtr8g056930, Medtr8g056940, Medtr8g057090, Medtr8g057120,
Medtr8g057130, Medtr8g058070, Medtr8g058330, Medtr8g058380, Medtr8g058420, Medtr8g058537, Medtr8g058557, Medtr8g058580, Medtr8g058590, Medtr8g058630, Medtr8g058775, Medtr8g058780, Medtr8g058785, Medtr8g058930, Medtr8g058965, Medtr8g058985, Medtr8g059125, Medtr8g059225, Medtr8g059385, Medtr8g059560, Medtr8g059605, Medtr8g059615, Medtr8g060470, Medtr8g060550, Medtr8g060730,
Medtr8g061090, Medtr8g061160, Medtr8g061230, Medtr8g061260, Medtr8g061270, Medtr8g061280, Medtr8g061350, Medtr8g062110, Medtr8g062145, Medtr8g062150, Medtr8g062240, Medtr8g062310, Medtr8g062440, Medtr8g062500, Medtr8g062630, Medtr8g062650, Medtr8g062660, Medtr8g062670, Medtr8g062680, Medtr8g062700, Medtr8g062750, Medtr8g062880, Medtr8g062940, Medtr8g063215, Medtr8g063230,
Medtr8g063300, Medtr8g063330, Medtr8g063340, Medtr8g063470, Medtr8g063480, Medtr8g063760, Medtr8g063770, Medtr8g063880, Medtr8g063900, Medtr8g063950, Medtr8g064030, Medtr8g064060, Medtr8g064240, Medtr8g064490, Medtr8g064500, Medtr8g064560, Medtr8g064580, Medtr8g064650, Medtr8g064660, Medtr8g064680, Medtr8g064690, Medtr8g064720, Medtr8g064790, Medtr8g064850, Medtr8g064870,
Medtr8g065000, Medtr8g065050, Medtr8g065630, Medtr8g065650, Medtr8g065730, Medtr8g066093, Medtr8g066152, Medtr8g066155, Medtr8g066158, Medtr8g066225, Medtr8g066245, Medtr8g066260, Medtr8g066290, Medtr8g066310, Medtr8g066600, Medtr8g066730, Medtr8g066850, Medtr8g066972, Medtr8g066975, Medtr8g067030, Medtr8g067260, Medtr8g067280, Medtr8g067310, Medtr8g067440, Medtr8g067580,
Medtr8g067630, Medtr8g067900, Medtr8g068000, Medtr8g068010, Medtr8g068110, Medtr8g068120, Medtr8g068150, Medtr8g068180, Medtr8g068210, Medtr8g068220, Medtr8g068320, Medtr8g068330, Medtr8g068420, Medtr8g068440, Medtr8g068510, Medtr8g068540, Medtr8g068550, Medtr8g068590, Medtr8g068620, Medtr8g068830, Medtr8g068845, Medtr8g068875, Medtr8g068990, Medtr8g069040, Medtr8g069110,
Medtr8g069140, Medtr8g069330, Medtr8g069350, Medtr8g069440, Medtr8g069515, Medtr8g069530, Medtr8g069560, Medtr8g069565, Medtr8g069580, Medtr8g069585, Medtr8g069590, Medtr8g069610, Medtr8g069620, Medtr8g069625, Medtr8g069665, Medtr8g069695, Medtr8g069745, Medtr8g069805, Medtr8g069840, Medtr8g069850, Medtr8g069905, Medtr8g069960, Medtr8g069965, Medtr8g069975, Medtr8g069985,
Medtr8g069990, Medtr8g070010, Medtr8g070045, Medtr8g070070, Medtr8g070095, Medtr8g070490, Medtr8g070530, Medtr8g070540, Medtr8g070580, Medtr8g070590, Medtr8g070640, Medtr8g070660, Medtr8g070700, Medtr8g070770, Medtr8g070780, Medtr8g070800, Medtr8g070840, Medtr8g070910, Medtr8g070940, Medtr8g071000, Medtr8g071020, Medtr8g071060, Medtr8g071130, Medtr8g071180, Medtr8g071220,
Medtr8g071230, Medtr8g071280, Medtr8g072000, Medtr8g072033, Medtr8g072130, Medtr8g072145, Medtr8g072210, Medtr8g072250, Medtr8g072260, Medtr8g072330, Medtr8g072340, Medtr8g072350, Medtr8g072540, Medtr8g072560, Medtr8g072590, Medtr8g072640, Medtr8g072790, Medtr8g072920, Medtr8g073160, Medtr8g073225, Medtr8g073350, Medtr8g073390, Medtr8g073530, Medtr8g073550, Medtr8g073580,
Medtr8g073700, Medtr8g073770, Medtr8g073810, Medtr8g073850, Medtr8g073880, Medtr8g073890, Medtr8g074000, Medtr8g074010, Medtr8g074100, Medtr8g074230, Medtr8g074270, Medtr8g074350, Medtr8g074360, Medtr8g074380, Medtr8g074530, Medtr8g074540, Medtr8g074570, Medtr8g074590, Medtr8g074600, Medtr8g074620, Medtr8g074630, Medtr8g074640, Medtr8g074720, Medtr8g074903, Medtr8g074907,
Medtr8g074910, Medtr8g074970, Medtr8g075000, Medtr8g075010, Medtr8g075090, Medtr8g075120, Medtr8g075150, Medtr8g075195, Medtr8g075240, Medtr8g075320, Medtr8g075340, Medtr8g075400, Medtr8g075450, Medtr8g075490, Medtr8g075500, Medtr8g075550, Medtr8g075670, Medtr8g075745, Medtr8g075770, Medtr8g075780, Medtr8g075920, Medtr8g075940, Medtr8g075950, Medtr8g076010, Medtr8g076080,
Medtr8g076150, Medtr8g076320, Medtr8g076340, Medtr8g076390, Medtr8g076410, Medtr8g076470, Medtr8g076660, Medtr8g076740, Medtr8g076840, Medtr8g077010, Medtr8g077020, Medtr8g077030, Medtr8g077040, Medtr8g077085, Medtr8g077115, Medtr8g077205, Medtr8g077210, Medtr8g077310, Medtr8g077340, Medtr8g077420, Medtr8g077500, Medtr8g077510, Medtr8g077517, Medtr8g077640, Medtr8g077700,
Medtr8g077790, Medtr8g077830, Medtr8g077890, Medtr8g077950, Medtr8g078080, Medtr8g078240, Medtr8g078400, Medtr8g078710, Medtr8g078830, Medtr8g078850, Medtr8g078900, Medtr8g078920, Medtr8g079060, Medtr8g079120, Medtr8g079200, Medtr8g079365, Medtr8g079400, Medtr8g079420, Medtr8g079475, Medtr8g079495, Medtr8g079620, Medtr8g079660, Medtr8g079790, Medtr8g079820, Medtr8g079910,
Medtr8g079980, Medtr8g080010, Medtr8g080090, Medtr8g080140, Medtr8g080190, Medtr8g080210, Medtr8g080230, Medtr8g080310, Medtr8g080380, Medtr8g080430, Medtr8g080450, Medtr8g080490, Medtr8g080540, Medtr8g080550, Medtr8g080570, Medtr8g080630, Medtr8g080640, Medtr8g080660, Medtr8g080770, Medtr8g080800, Medtr8g080850, Medtr8g080860, Medtr8g080910, Medtr8g080960, Medtr8g080970,
Medtr8g080980, Medtr8g081040, Medtr8g081060, Medtr8g081130, Medtr8g081510, Medtr8g081540, Medtr8g081550, Medtr8g081570, Medtr8g081620, Medtr8g081650, Medtr8g083240, Medtr8g083300, Medtr8g083310, Medtr8g083460, Medtr8g083470, Medtr8g083490, Medtr8g085320, Medtr8g085340, Medtr8g085350, Medtr8g085360, Medtr8g085430, Medtr8g085480, Medtr8g085575, Medtr8g085650, Medtr8g085740,
Medtr8g085760, Medtr8g085790, Medtr8g085840, Medtr8g085850, Medtr8g086010, Medtr8g086020, Medtr8g086070, Medtr8g086080, Medtr8g086160, Medtr8g086170, Medtr8g086260, Medtr8g086305, Medtr8g086320, Medtr8g086330, Medtr8g086430, Medtr8g086520, Medtr8g086550, Medtr8g086590, Medtr8g086610, Medtr8g086630, Medtr8g086810, Medtr8g087000, Medtr8g087400, Medtr8g087410, Medtr8g087430,
Medtr8g087555, Medtr8g087630, Medtr8g087680, Medtr8g087770, Medtr8g087860, Medtr8g087900, Medtr8g087940, Medtr8g088020, Medtr8g088050, Medtr8g088080, Medtr8g088110, Medtr8g088150, Medtr8g088160, Medtr8g088200, Medtr8g088270, Medtr8g088410, Medtr8g088460, Medtr8g088480, Medtr8g088510, Medtr8g088520, Medtr8g088540, Medtr8g088560, Medtr8g088600, Medtr8g088710, Medtr8g088790,
Medtr8g088880, Medtr8g089110, Medtr8g089310, Medtr8g089342, Medtr8g089348, Medtr8g089380, Medtr8g089500, Medtr8g089550, Medtr8g089585, Medtr8g089610, Medtr8g089630, Medtr8g089650, Medtr8g089700, Medtr8g089710, Medtr8g089715, Medtr8g089730, Medtr8g089780, Medtr8g089815, Medtr8g089820, Medtr8g089840, Medtr8g089885, Medtr8g089900, Medtr8g089925, Medtr8g089945, Medtr8g089960,
Medtr8g089990, Medtr8g090010, Medtr8g090035, Medtr8g090055, Medtr8g090060, Medtr8g090100, Medtr8g090135, Medtr8g090155, Medtr8g090180, Medtr8g090205, Medtr8g090235, Medtr8g090290, Medtr8g090330, Medtr8g090350, Medtr8g090365, Medtr8g090375, Medtr8g091275, Medtr8g091320, Medtr8g091330, Medtr8g091410, Medtr8g091430, Medtr8g091450, Medtr8g091480, Medtr8g091510, Medtr8g091620,
Medtr8g091670, Medtr8g091730, Medtr8g091910, Medtr8g091950, Medtr8g091990, Medtr8g092020, Medtr8g092040, Medtr8g092050, Medtr8g092140, Medtr8g092170, Medtr8g092190, Medtr8g092290, Medtr8g092350, Medtr8g092420, Medtr8g092490, Medtr8g092510, Medtr8g092550, Medtr8g092590, Medtr8g092860, Medtr8g092870, Medtr8g092970, Medtr8g092980, Medtr8g093140, Medtr8g093280, Medtr8g093330,
Medtr8g093440, Medtr8g093460, Medtr8g093500, Medtr8g093530, Medtr8g093560, Medtr8g093590, Medtr8g093620, Medtr8g093630, Medtr8g093720, Medtr8g093780, Medtr8g093850, Medtr8g093860, Medtr8g093880, Medtr8g094070, Medtr8g094100, Medtr8g094180, Medtr8g094190, Medtr8g094200, Medtr8g094650, Medtr8g094665, Medtr8g094705, Medtr8g094800, Medtr8g094810, Medtr8g094820, Medtr8g094880,
Medtr8g094905, Medtr8g094940, Medtr8g095030, Medtr8g095090, Medtr8g095240, Medtr8g095280, Medtr8g095330, Medtr8g095350, Medtr8g095390, Medtr8g095415, Medtr8g095420, Medtr8g095450, Medtr8g095490, Medtr8g095500, Medtr8g095540, Medtr8g095650, Medtr8g096050, Medtr8g096070, Medtr8g096100, Medtr8g096110, Medtr8g096120, Medtr8g096160, Medtr8g096190, Medtr8g096390, Medtr8g096460,
Medtr8g096470, Medtr8g096620, Medtr8g096740, Medtr8g096820, Medtr8g096840, Medtr8g096850, Medtr8g096930, Medtr8g096960, Medtr8g096990, Medtr8g097020, Medtr8g097090, Medtr8g097160, Medtr8g097210, Medtr8g097220, Medtr8g097290, Medtr8g097350, Medtr8g098250, Medtr8g098280, Medtr8g098300, Medtr8g098325, Medtr8g098350, Medtr8g098375, Medtr8g098460, Medtr8g098470, Medtr8g098545,
Medtr8g098595, Medtr8g098605, Medtr8g098620, Medtr8g098695, Medtr8g098755, Medtr8g098805, Medtr8g098810, Medtr8g098820, Medtr8g098895, Medtr8g098910, Medtr8g098950, Medtr8g098960, Medtr8g098965, Medtr8g099005, Medtr8g099030, Medtr8g099045, Medtr8g099065, Medtr8g099085, Medtr8g099105, Medtr8g099145, Medtr8g099150, Medtr8g099215, Medtr8g099305, Medtr8g099335, Medtr8g099370,
Medtr8g099385, Medtr8g099420, Medtr8g099460, Medtr8g099535, Medtr8g099555, Medtr8g099560, Medtr8g099565, Medtr8g099575, Medtr8g099585, Medtr8g099600, Medtr8g099610, Medtr8g099640, Medtr8g099690, Medtr8g099780, Medtr8g099785, Medtr8g099900, Medtr8g099925, Medtr8g100020, Medtr8g100025, Medtr8g100040, Medtr8g100075, Medtr8g100085, Medtr8g100150, Medtr8g100180, Medtr8g101250,
Medtr8g101260, Medtr8g101290, Medtr8g101340, Medtr8g101360, Medtr8g101390, Medtr8g101480, Medtr8g101490, Medtr8g101520, Medtr8g101550, Medtr8g101690, Medtr8g101740, Medtr8g101750, Medtr8g101820, Medtr8g101920, Medtr8g101930, Medtr8g101950, Medtr8g102032, Medtr8g102050, Medtr8g102100, Medtr8g102140, Medtr8g102230, Medtr8g102240, Medtr8g102290, Medtr8g102330, Medtr8g102375,
Medtr8g102467, Medtr8g102520, Medtr8g102530, Medtr8g102580, Medtr8g102600, Medtr8g102610, Medtr8g102700, Medtr8g102800, Medtr8g102830, Medtr8g102860, Medtr8g102950, Medtr8g102960, Medtr8g103020, Medtr8g103240, Medtr8g103265, Medtr8g103390, Medtr8g103420, Medtr8g103520, Medtr8g103535, Medtr8g103540, Medtr8g103730, Medtr8g103750, Medtr8g103860, Medtr8g103870, Medtr8g103880,
Medtr8g103890, Medtr8g103900, Medtr8g103920, Medtr8g103950, Medtr8g104080, Medtr8g104100, Medtr8g104110, Medtr8g104120, Medtr8g104130, Medtr8g104140, Medtr8g104230, Medtr8g104250, Medtr8g104260, Medtr8g104300, Medtr8g104330, Medtr8g104410, Medtr8g104490, Medtr8g104920, Medtr8g104980, Medtr8g104990, Medtr8g105010, Medtr8g105120, Medtr8g105140, Medtr8g105190, Medtr8g105230,
Medtr8g105260, Medtr8g105270, Medtr8g105280, Medtr8g105540, Medtr8g105560, Medtr8g105590, Medtr8g105600, Medtr8g105630, Medtr8g105810, Medtr8g105830, Medtr8g105880, Medtr8g106080, Medtr8g106100, Medtr8g106120, Medtr8g106140, Medtr8g106150, Medtr8g106160, Medtr8g106170, Medtr8g106220, Medtr8g106245, Medtr8g106395, Medtr8g106540, Medtr8g106560, Medtr8g106570, Medtr8g106650,
Medtr8g106660, Medtr8g106680, Medtr8g106700, Medtr8g106780, Medtr8g106795, Medtr8g106830, Medtr8g106840, Medtr8g106870, Medtr8g106890, Medtr8g106920, Medtr8g106990, Medtr8g107010, Medtr8g107030, Medtr8g107140, Medtr8g107160, Medtr8g107290, Medtr8g107310, Medtr8g107370, Medtr8g107410, Medtr8g107510, Medtr8g107555, Medtr8g107640, Medtr8g432380, Medtr8g432390, Medtr8g432410,
Medtr8g432450, Medtr8g432460, Medtr8g432470, Medtr8g432480, Medtr8g432490, Medtr8g432510, Medtr8g432580, Medtr8g432620, Medtr8g433030, Medtr8g442360, Medtr8g442610, Medtr8g442660, Medtr8g442770, Medtr8g445520, Medtr8g445730, Medtr8g446060, Medtr8g446460, Medtr8g446820, Medtr8g446910, Medtr8g446960, Medtr8g447010, Medtr8g447090, Medtr8g447220, Medtr8g447290, Medtr8g447310,
Medtr8g447330, Medtr8g447360, Medtr8g447400, Medtr8g461110, Medtr8g461210, Medtr8g461270, Medtr8g461350, Medtr8g461380, Medtr8g461690, Medtr8g461810, Medtr8g461970, Medtr8g463110, Medtr8g463130, Medtr8g463140, Medtr8g463150, Medtr8g463160, Medtr8g463270, Medtr8g463380, Medtr8g463610, Medtr8g463740, Medtr8g463750, Medtr8g463800, Medtr8g463880, Medtr8g463980, Medtr8g464010,
Medtr8g464300, Medtr8g464350, Medtr8g464440, Medtr8g464480, Medtr8g464510, Medtr8g464570, Medtr8g464610, Medtr8g464690, Medtr8g464730, Medtr8g464750, Medtr8g464780, Medtr8g464790, Medtr8g464860, Medtr8g465140, Medtr8g465210, Medtr8g465340, Medtr8g465520, Medtr8g465660, Medtr8g465860, Medtr8g465970, Medtr8g466040, Medtr8g466190, Medtr8g466250, Medtr8g466360, Medtr8g466670
